methylhalides biosynthesis (plants) in Fragilariopsis cylindrus
Subsystem of 16bestgem Fragilariopsis cylindrus, a genome-scale metabolic model of Fragilariopsis cylindrus. It holds 3 reactions and 1 gene.

- S-adenosyl-L-methionine + iodide → S-adenosyl-L-homocysteine + methyl iodide in the cytosol. AtHOL1, encoded by FRACYDRAFT_161699.
- S-adenosyl-L-methionine + chloride → methyl chloride + S-adenosyl-L-homocysteine in the cytosol. RXN-11267, encoded by FRACYDRAFT_161699.
- S-adenosyl-L-methionine + bromide → methyl bromide + S-adenosyl-L-homocysteine in the cytosol. RXN-11268, encoded by FRACYDRAFT_161699.